Organism: Quercus lobata
Source: MapMan bin assignment (PLAZA 5.0)

Sulfate transporter (18):
QL06p050279, QL11p019719, LOC115969065, QL03p033185, QL11p019722, QL11p019749, QL01p001390, QL08p009622, LOC115968979, QL07p008172, AST56, LOC115970704, LOC115950860, QL12p035929, LOC115993693, SULTR3;5, SULTR3;4, QL08p057946

Molybdate transporter (3):
LOC115970823 QL12p031162 MOT2

MapMan bin: Solute transport > carrier-mediated transport > APC superfamily > SulP family
Identifier: 24.2.3.1
Parent bin: Solute transport > carrier-mediated transport > APC superfamily
Child terms with annotated genes: Solute transport > carrier-mediated transport > APC superfamily > SulP family > sulfate transporter (SULTR) (18); Solute transport > carrier-mediated transport > APC superfamily > SulP family > molybdate transporter (MOT) (3)
